Gluconeogenesis in Planktothrix agardhii No.976

Genome GCF_904830935.1 (Cyanobacteriota); 3 of 6 orthologous groups present.

- PpsA, Phosphoenolpyruvate synthase/pyruvate phosphate dikinase (COG0574; EC 2.7.9.1;EC 2.7.9.2): NMG88_RS02135 (WP_254035068.1, 950 aa), NMG88_RS08800 (WP_227351111.1, 816 aa), NMG88_RS14785 (WP_227365529.1, 847 aa)
  pyruvate + phosphate + ATP = phosphoenolpyruvate + AMP + diphosphate + H(+); pyruvate + ATP + H2O = phosphoenolpyruvate + AMP + phosphate + 2 H(+)
- Fbp, Fructose-1,6-bisphosphatase (COG0158; EC 3.1.3.11): NMG88_RS17365 (WP_027250140.1, 358 aa)
  beta-D-fructose 1,6-bisphosphate + H2O = beta-D-fructose 6-phosphate + phosphate
- SuhB, Archaeal fructose-1,6-bisphosphatase (COG0483; EC 3.1.3.11): NMG88_RS08655 (WP_027248740.1, 273 aa), NMG88_RS11685 (WP_042155150.1, 265 aa)
  beta-D-fructose 1,6-bisphosphate + H2O = beta-D-fructose 6-phosphate + phosphate
Not found in this genome: PckA (COG1866), PckG (COG1274), FbpC (COG3855)
